One subsystem of AGORA2 Flavonifractor plautii YL31, a genome-scale metabolic model of Flavonifractor plautii YL31, version 2.01: 11 reactions and 14 genes.

- D-Erythrose 4-phosphate + Water + Phosphoenolpyruvate → 2-Dehydro-3-deoxy-D-arabino-heptonate 7-phosphate + hydrogenphosphate in the cytosol. 3-deoxy-D-arabino-heptulosonate 7-phosphate synthetase (EC 4.1.2.15), encoded by unknown genes and (Flavonifractor_plautii_YL31__.RAST.CDS.3652 or Flavonifractor_plautii_YL31__.RAST.CDS.381).
- 2-Dehydro-3-deoxy-D-arabino-heptonate 7-phosphate → 3-Dehydroquinate + hydrogenphosphate in the cytosol. 3-dehydroquinate synthase (EC 4.2.3.4), encoded by Flavonifractor_plautii_YL31__.RAST.CDS.382.
- 3-Dehydroquinate → 3-Dehydroshikimate + Water in the cytosol. 3-dehydroquinate dehydratase, irreversible (EC 4.2.1.10), encoded by Flavonifractor_plautii_YL31__.RAST.CDS.387.
- 3-Dehydroshikimate + proton + Nicotinamide adenine dinucleotide phosphate - reduced ⇌ Nicotinamide adenine dinucleotide phosphate + Shikimate in the cytosol. shikimate dehydrogenase (EC 1.1.1.25), encoded by Flavonifractor_plautii_YL31__.RAST.CDS.3943 or Flavonifractor_plautii_YL31__.RAST.CDS.389.
- ATP + Shikimate → ADP + proton + Shikimate 5-phosphate in the cytosol. shikimate kinase (EC 2.7.1.71), encoded by Flavonifractor_plautii_YL31__.RAST.CDS.386 or Flavonifractor_plautii_YL31__.RAST.CDS.3962.
- Phosphoenolpyruvate + Shikimate 5-phosphate ⇌ 5-O-(1-Carboxyvinyl)-3-phosphoshikimate + hydrogenphosphate in the cytosol. 3-phosphoshikimate 1-carboxyvinyltransferase (EC 2.5.1.19), encoded by Flavonifractor_plautii_YL31__.RAST.CDS.383.
- 5-O-(1-Carboxyvinyl)-3-phosphoshikimate → chorismate + hydrogenphosphate in the cytosol. chorismate synthase (EC 4.2.3.5), encoded by Flavonifractor_plautii_YL31__.RAST.CDS.384.
- Water + 2-Oxopent-4-enoate → 4-Hydroxy-2-oxopentanoate in the cytosol. 2-oxopent-4-enoate hydratase (EC 4.2.1.80), encoded by Flavonifractor_plautii_YL31__.RAST.CDS.3430.
- 4-Hydroxy-2-oxopentanoate → Acetaldehyde + Pyruvate in the cytosol. 4-hydroxy-2-oxopentanoate aldolase (EC 4.1.3.39), encoded by Flavonifractor_plautii_YL31__.RAST.CDS.3428.
- 2-Oxoglutarate + L-phenylalanine ⇌ L-glutamate + keto-phenylpyruvate in the cytosol. Phenylalanine Transaminase (EC 2.6.1.1, 2.6.1.42, 2.6.1.5, 2.6.1.57, 2.6.1.58, 2.6.1.9), encoded by unknown gene and Flavonifractor_plautii_YL31__.RAST.CDS.2312.
- proton + Prephenate → Carbon dioxide + Water + keto-phenylpyruvate in the cytosol. prephenate dehydratase (EC 4.2.1.51), encoded by Flavonifractor_plautii_YL31__.RAST.CDS.385.

Genes: Flavonifractor_plautii_YL31__.RAST.CDS.384, Flavonifractor_plautii_YL31__.RAST.CDS.3652, Flavonifractor_plautii_YL31__.RAST.CDS.381, Flavonifractor_plautii_YL31__.RAST.CDS.382, Flavonifractor_plautii_YL31__.RAST.CDS.387, Flavonifractor_plautii_YL31__.RAST.CDS.3428, Flavonifractor_plautii_YL31__.RAST.CDS.3430, Flavonifractor_plautii_YL31__.RAST.CDS.2312, Flavonifractor_plautii_YL31__.RAST.CDS.385, Flavonifractor_plautii_YL31__.RAST.CDS.383, Flavonifractor_plautii_YL31__.RAST.CDS.3943, Flavonifractor_plautii_YL31__.RAST.CDS.389, Flavonifractor_plautii_YL31__.RAST.CDS.386, Flavonifractor_plautii_YL31__.RAST.CDS.3962

Subsystem: Phenylalanine metabolism